Organism: Oryza sativa Japonica Group

Receptors in cell-cell communication lists:
- RGB1 (Guanine nucleotide-binding protein subunit beta): listed by PlantPhoneDB; from orthologs

Ligand: Q7XU79